# Vesicle trafficking > post-Golgi trafficking > vesicle tethering > RAB-GTPase membrane association

Organism: Secale cereale
Source: MapMan bin assignment (PLAZA 5.0)

Vesicle trafficking > post-Golgi trafficking > vesicle tethering > RAB-GTPase membrane association > RAB-GTPase geranylgeranyltransferase (RGT) complex (4):
GWHGASIY014766, GWHGASIY020257, GWHGASIY020275, GWHGASIY040913

Vesicle trafficking > post-Golgi trafficking > vesicle tethering > RAB-GTPase membrane association > RAB-GTPase GDP-dissociation inhibitor (RAB-GDI) (5):
GWHGASIY003430, GWHGASIY003431, GWHGASIY024305, GWHGASIY028559, GWHGASIY038568

Vesicle trafficking > post-Golgi trafficking > vesicle tethering > RAB-GTPase membrane association > RAB-GDI displacement factor (GDF) activities (11):
- GWHGASIY000034
- GWHGASIY002686
- GWHGASIY002688
- GWHGASIY003679
- GWHGASIY011643
- GWHGASIY013680
- GWHGASIY019477
- GWHGASIY025540
- GWHGASIY028057
- GWHGASIY028168
- GWHGASIY029832

Identifier: 22.3.4.4
Parent bin: Vesicle trafficking > post-Golgi trafficking > vesicle tethering
Child terms with annotated genes: Vesicle trafficking > post-Golgi trafficking > vesicle tethering > RAB-GTPase membrane association > RAB-GTPase geranylgeranyltransferase (RGT) complex (4); Vesicle trafficking > post-Golgi trafficking > vesicle tethering > RAB-GTPase membrane association > RAB-GTPase GDP-dissociation inhibitor (RAB-GDI) (5); Vesicle trafficking > post-Golgi trafficking > vesicle tethering > RAB-GTPase membrane association > RAB-GDI displacement factor (GDF) activities (11)
